# Cell division > DNA replication > initiation > MCM8-9 auxiliary complex > component MCM8

Organism: Lotus japonicus
Source: MapMan bin assignment (MapMan store resource 543)

Genes assigned to this bin (1):
- lotjagi1g1v0693900

Identifier: 13.1.2.2.1
Parent bin: Cell division > DNA replication > initiation > MCM8-9 auxiliary complex
